A KEGG organism pathway
Organism: Leisingera sp. NJS204 (Prokaryotes > Bacteria > Alphaproteobacteria > Leisingera)
Projected from a reference pathway through KEGG orthologs, so not all of it need apply to this organism.

[Reaction sequence 1 (genes listed for only part of it)]
1) D-Erythrose 4-phosphate <=> 4-Phospho-D-erythronate. Reaction R01825. No gene is listed for this step.
2) 4-Phospho-D-erythronate <=> 2-Oxo-3-hydroxy-4-phosphobutanoate. Reaction R04210. No gene is listed for this step.
3) 2-Oxo-3-hydroxy-4-phosphobutanoate <=> O-Phospho-4-hydroxy-L-threonine. O-Phospho-4-hydroxy-L-threonine + 2-Oxoglutarate <=> 2-Oxo-3-hydroxy-4-phosphobutanoate + L-Glutamate (R05085, EC 2.6.1.52). Catalysed by phosphoserine aminotransferase: ETW24_20615.
4) O-Phospho-4-hydroxy-L-threonine => 2-Amino-3-oxo-4-phosphonooxybutyrate. O-Phospho-4-hydroxy-L-threonine + NAD+ <=> 2-Amino-3-oxo-4-phosphonooxybutyrate + NADH + H+ (R05681, EC 1.1.1.262). Catalysed by 4-hydroxythreonine-4-phosphate dehydrogenase: pdxA (ETW24_11455).
5) 2-Amino-3-oxo-4-phosphonooxybutyrate => 3-Amino-2-oxopropyl phosphate. 2-Amino-3-oxo-4-phosphonooxybutyrate <=> 3-Amino-2-oxopropyl phosphate + CO2 (R07406, EC 1.1.1.262). Catalysed by 4-hydroxythreonine-4-phosphate dehydrogenase: pdxA.
6) 3-Amino-2-oxopropyl phosphate => Pyridoxine phosphate. 3-Amino-2-oxopropyl phosphate + 1-Deoxy-D-xylulose 5-phosphate <=> Pyridoxine phosphate + Orthophosphate + 2 H2O (R05838, EC 2.6.99.2). Catalysed by pyridoxine 5-phosphate synthase: ETW24_00750.
7) Pyridoxine phosphate => Pyridoxal phosphate. Pyridoxine phosphate + Oxygen <=> Hydrogen peroxide + Pyridoxal phosphate (R00278, EC 1.4.3.5). Catalysed by pyridoxamine 5'-phosphate oxidase: pdxH (ETW24_10050).

[Further reactions]
  O-Phospho-4-hydroxy-L-threonine => 4-Hydroxy-L-threonine. O-Phospho-4-hydroxy-L-threonine + H2O <=> 4-Hydroxy-L-threonine + Orthophosphate (R05086, EC 4.2.3.1). Catalysed by threonine synthase: ETW24_14515.
  Pyridoxine <=> Pyridoxal. Pyridoxine + Oxygen <=> Pyridoxal + Hydrogen peroxide (R01711, EC 1.4.3.5). Catalysed by pyridoxamine 5'-phosphate oxidase: pdxH.
  Pyridoxamine phosphate => Pyridoxal phosphate. Pyridoxamine phosphate + H2O + Oxygen <=> Pyridoxal phosphate + Ammonia + Hydrogen peroxide (R00277, EC 1.4.3.5). Catalysed by pyridoxamine 5'-phosphate oxidase: pdxH.
  Pyridoxamine <=> Pyridoxal. Pyridoxamine + H2O + Oxygen <=> Pyridoxal + Ammonia + Hydrogen peroxide (R01710, EC 1.4.3.5). Catalysed by pyridoxamine 5'-phosphate oxidase: pdxH.

The pathway described above: Vitamin B6 metabolism - Leisingera sp. NJS204
KEGG pathway lej00750
Class: Metabolism > Metabolism of cofactors and vitamins
